L-proline biosynthesis in Hydrogenivirga caldilitoris

Class: Amino-acid biosynthesis. Proteins placed by automatic annotation (unreviewed entries).

Sub-pathway: L-glutamate 5-semialdehyde from L-glutamate
Step 1 of 2: glutamate 5-kinase (EC 2.7.2.11). Genes: proB (BCF55_1205, A0A497XPN0)
  L-glutamate + ATP = L-glutamyl 5-phosphate + ADP [RHEA:14877]
Step 2 of 2: glutamate-5-semialdehyde dehydrogenase (EC 1.2.1.41). Genes: proA (BCF55_1075, A0A497XUG9)
  L-glutamate 5-semialdehyde + phosphate + NADP(+) = L-glutamyl 5-phosphate + NADPH + H(+) [RHEA:19541]

Sub-pathway: L-proline from L-glutamate 5-semialdehyde
Step 1 of 1: pyrroline-5-carboxylate reductase (EC 1.5.1.2). Genes: proC (BCF55_0167, A0A497XM81)
  L-proline + NADP(+) = (S)-1-pyrroline-5-carboxylate + NADPH + 2 H(+) [RHEA:14109]
  L-proline + NAD(+) = (S)-1-pyrroline-5-carboxylate + NADH + 2 H(+) [RHEA:14105]
